Peptidoglycan biosynthesis - Weissella confusa
KEGG pathway wcf00550
Organism: Weissella confusa (Prokaryotes > Bacteria > Bacilli > Weissella)
Derived from the reference map by orthology, which does not show that the pathway is active here.
Class: Metabolism > Glycan biosynthesis and metabolism

Reactions
- UDP-N-acetyl-alpha-D-glucosamine => UDP-N-acetyl-3-(1-carboxyvinyl)-D-glucosamine. Phosphoenolpyruvate + UDP-N-acetyl-alpha-D-glucosamine <=> UDP-N-acetyl-3-(1-carboxyvinyl)-D-glucosamine + Orthophosphate (R00660, EC 2.5.1.7). Catalysed by UDP-N-acetylglucosamine 1-carboxyvinyltransferase: C6P13_09320.
- UDP-N-acetyl-3-(1-carboxyvinyl)-D-glucosamine => UDP-N-acetylmuramate. UDP-N-acetylmuramate + NAD+ <=> UDP-N-acetyl-3-(1-carboxyvinyl)-D-glucosamine + NADH + H+ (R03191, EC 1.3.1.98). Catalysed by UDP-N-acetylmuramate dehydrogenase: murB (C6P13_07870).
- UDP-N-acetylmuramate => UDP-N-acetylmuramoyl-L-alanine. ATP + UDP-N-acetylmuramate + L-Alanine <=> ADP + Orthophosphate + UDP-N-acetylmuramoyl-L-alanine (R03193, EC 6.3.2.8). Catalysed by UDP-N-acetylmuramate--alanine ligase: C6P13_05325.
- UDP-N-acetylmuramoyl-L-alanine => UDP-N-acetylmuramoyl-L-alanyl-D-glutamate. ATP + UDP-N-acetylmuramoyl-L-alanine + D-Glutamate <=> ADP + Orthophosphate + UDP-N-acetylmuramoyl-L-alanyl-D-glutamate (R02783, EC 6.3.2.9). Catalysed by UDP-N-acetylmuramoylalanine--D-glutamate ligase: C6P13_03270.
- UDP-N-acetylmuramoyl-L-alanyl-gamma-D-glutamyl-L-lysine + D-Alanyl-D-alanine => UDPMurNAc(oyl-L-Ala-D-gamma-Glu-L-Lys-D-Ala-D-Ala). ATP + UDP-N-acetylmuramoyl-L-alanyl-gamma-D-glutamyl-L-lysine + D-Alanyl-D-alanine <=> ADP + Orthophosphate + UDPMurNAc(oyl-L-Ala-D-gamma-Glu-L-Lys-D-Ala-D-Ala) (R04573, EC 6.3.2.10). Catalysed by UDP-N-acetylmuramoyl-tripeptide--D-alanyl-D-alanine ligase: C6P13_08955.
- UDPMurNAc(oyl-L-Ala-D-gamma-Glu-L-Lys-D-Ala-D-Ala) + di-trans,poly-cis-Undecaprenyl phosphate => MurAc(oyl-L-Ala-D-gamma-Glu-L-Lys-D-Ala-D-Ala)-diphospho-undecaprenol. UDPMurNAc(oyl-L-Ala-D-gamma-Glu-L-Lys-D-Ala-D-Ala) + di-trans,poly-cis-Undecaprenyl phosphate <=> UMP + MurAc(oyl-L-Ala-D-gamma-Glu-L-Lys-D-Ala-D-Ala)-diphospho-undecaprenol (R05629, EC 2.7.8.13). Catalysed by phospho-N-acetylmuramoyl-pentapeptide-transferase: C6P13_03265.
- MurAc(oyl-L-Ala-D-gamma-Glu-L-Lys-D-Ala-D-Ala)-diphospho-undecaprenol => Undecaprenyl-diphospho-N-acetylmuramoyl-(N-acetylglucosamine)-L-alanyl-gamma-D-glutamyl-L-lysyl-D-alanyl-D-alanine. MurAc(oyl-L-Ala-D-gamma-Glu-L-Lys-D-Ala-D-Ala)-diphospho-undecaprenol + UDP-N-acetyl-alpha-D-glucosamine <=> Undecaprenyl-diphospho-N-acetylmuramoyl-(N-acetylglucosamine)-L-alanyl-gamma-D-glutamyl-L-lysyl-D-alanyl-D-alanine + UDP (R05662, EC 2.4.1.227). Catalysed by UDP-N-acetylglucosamine--N-acetylmuramyl-(pentapeptide) pyrophosphoryl-undecaprenol N-acetylglucosamine transferase: murG (C6P13_03275).
- Undecaprenyl-diphospho-N-acetylmuramoyl-(N-acetylglucosamine)-L-alanyl-gamma-D-glutamyl-L-lysyl-D-alanyl-D-alanine => Undecaprenyl-diphospho-N-acetylmuramoyl-(N-acetylglucosamine)-L-alanyl-D-isoglutaminyl-L-lysyl-D-alanyl-D-alanine. ATP + Undecaprenyl-diphospho-N-acetylmuramoyl-(N-acetylglucosamine)-L-alanyl-gamma-D-glutamyl-L-lysyl-D-alanyl-D-alanine + Ammonia <=> ADP + Orthophosphate + Undecaprenyl-diphospho-N-acetylmuramoyl-(N-acetylglucosamine)-L-alanyl-D-isoglutaminyl-L-lysyl-D-alanyl-D-alanine (R05030, EC 6.3.5.13). Catalysed by lipid II isoglutaminyl synthase (glutamine-hydrolysing): C6P13_01155; lipid II isoglutaminyl synthase (glutamine-hydrolysing): C6P13_01150.
- Undecaprenyl-diphospho-N-acetylmuramoyl-(N-acetylglucosamine)-L-alanyl-gamma-D-glutamyl-L-lysyl-D-alanyl-D-alanine => Undecaprenyl-diphospho-N-acetylmuramoyl-(N-acetylglucosamine)-L-alanyl-gamma-D-glutamyl-L-lysyl-(L-alanyl)-D-alanyl-D-alanine. L-Alanyl-tRNA + Undecaprenyl-diphospho-N-acetylmuramoyl-(N-acetylglucosamine)-L-alanyl-gamma-D-glutamyl-L-lysyl-D-alanyl-D-alanine <=> tRNA(Ala) + Undecaprenyl-diphospho-N-acetylmuramoyl-(N-acetylglucosamine)-L-alanyl-gamma-D-glutamyl-L-lysyl-(L-alanyl)-D-alanyl-D-alanine (R08779, EC 2.3.2.10). Catalysed by serine/alanine adding enzyme: C6P13_02120.
- UDP-N-acetylmuramoyl-L-alanyl-gamma-D-glutamyl-meso-2,6-diaminopimelate + D-Alanyl-D-alanine => UDP-N-acetylmuramoyl-L-alanyl-D-glutamyl-6-carboxy-L-lysyl-D-alanyl-D-alanine. ATP + UDP-N-acetylmuramoyl-L-alanyl-gamma-D-glutamyl-meso-2,6-diaminopimelate + D-Alanyl-D-alanine <=> ADP + Orthophosphate + UDP-N-acetylmuramoyl-L-alanyl-D-glutamyl-6-carboxy-L-lysyl-D-alanyl-D-alanine (R04617, EC 6.3.2.10). Catalysed by UDP-N-acetylmuramoyl-tripeptide--D-alanyl-D-alanine ligase: C6P13_08955.
- UDP-N-acetylmuramoyl-L-alanyl-D-glutamyl-6-carboxy-L-lysyl-D-alanyl-D-alanine + di-trans,poly-cis-Undecaprenyl phosphate => Undecaprenyl-diphospho-N-acetylmuramoyl-L-alanyl-D-glutamyl-meso-2,6-diaminopimeloyl-D-alanyl-D-alanine. UDP-N-acetylmuramoyl-L-alanyl-D-glutamyl-6-carboxy-L-lysyl-D-alanyl-D-alanine + di-trans,poly-cis-Undecaprenyl phosphate <=> UMP + Undecaprenyl-diphospho-N-acetylmuramoyl-L-alanyl-D-glutamyl-meso-2,6-diaminopimeloyl-D-alanyl-D-alanine (R05630, EC 2.7.8.13). Catalysed by phospho-N-acetylmuramoyl-pentapeptide-transferase: C6P13_03265.
- Undecaprenyl-diphospho-N-acetylmuramoyl-L-alanyl-D-glutamyl-meso-2,6-diaminopimeloyl-D-alanyl-D-alanine => Undecaprenyl-diphospho-N-acetylmuramoyl-(N-acetylglucosamine)-L-alanyl-D-glutamyl-meso-2,6-diaminopimeloyl-D-alanyl-D-alanine. Undecaprenyl-diphospho-N-acetylmuramoyl-L-alanyl-D-glutamyl-meso-2,6-diaminopimeloyl-D-alanyl-D-alanine + UDP-N-acetyl-alpha-D-glucosamine <=> Undecaprenyl-diphospho-N-acetylmuramoyl-(N-acetylglucosamine)-L-alanyl-D-glutamyl-meso-2,6-diaminopimeloyl-D-alanyl-D-alanine + UDP (R05032, EC 2.4.1.227). Catalysed by UDP-N-acetylglucosamine--N-acetylmuramyl-(pentapeptide) pyrophosphoryl-undecaprenol N-acetylglucosamine transferase: murG.
- UDP-N-acetyl-3-(1-carboxyvinyl)-D-glucosamine => UDP-N-acetylmuramate. UDP-N-acetylmuramate + NADP+ <=> UDP-N-acetyl-3-(1-carboxyvinyl)-D-glucosamine + NADPH + H+ (R03192, EC 1.3.1.98). Catalysed by UDP-N-acetylmuramate dehydrogenase: murB.
- D-Alanine <=> D-Alanyl-D-alanine. ATP + 2 D-Alanine <=> ADP + Orthophosphate + D-Alanyl-D-alanine (R01150, EC 6.3.2.4). Catalysed by D-alanine-D-alanine ligase: C6P13_02640.
- di-trans,poly-cis-Undecaprenol => di-trans,poly-cis-Undecaprenyl phosphate. ATP + di-trans,poly-cis-Undecaprenol <=> ADP + di-trans,poly-cis-Undecaprenyl phosphate (R05626, EC 2.7.1.66). Catalysed by undecaprenol kinase: C6P13_03870, C6P13_04355.
- trans,trans-Farnesyl diphosphate => di-trans,poly-cis-Undecaprenyl diphosphate. trans,trans-Farnesyl diphosphate + 8 Isopentenyl diphosphate <=> di-trans,poly-cis-Undecaprenyl diphosphate + 8 Diphosphate (R06447, EC 2.5.1.31). Catalysed by undecaprenyl diphosphate synthase: C6P13_08720.
- di-trans,poly-cis-Undecaprenyl diphosphate => di-trans,poly-cis-Undecaprenyl phosphate. di-trans,poly-cis-Undecaprenyl diphosphate + H2O <=> di-trans,poly-cis-Undecaprenyl phosphate + Orthophosphate (R05627, EC 3.6.1.27). Catalysed by undecaprenyl-diphosphatase: C6P13_10155; undecaprenyl-diphosphatase: C6P13_09545.

Other genes on the map
- C6P13_05820: carboxypeptidase [K05366; EC 2.4.99.28, 3.4.16.4]
- C6P13_06915: penicillin-binding protein [K12555; EC 2.4.99.28, 3.4.16.4]
- C6P13_03260: penicillin-binding protein [K08724]
- C6P13_02185: penicillin-binding protein 2 [K21465]
- C6P13_00765: D-alanyl-D-alanine carboxypeptidase [K07258; EC 3.4.16.4]
- C6P13_01260: D-alanyl-D-alanine carboxypeptidase [K07258; EC 3.4.16.4]
- C6P13_01245: D-alanyl-D-alanine carboxypeptidase family protein [K07260; EC 3.4.17.14]
